D-alanine biosynthesis in Bifidobacterium bohemicum DSM 22767

Class: Amino-acid biosynthesis. Proteins placed by automatic annotation (unreviewed entries).

Sub-pathway: D-alanine from L-alanine
Step 1 of 1: alanine racemase (EC 5.1.1.1). Genes: BBOH_1144 (A0A086ZFZ7)
  L-alanine = D-alanine [RHEA:20249]
